Organism: Zea mays
Source: MapMan bin assignment (PLAZA 5.0)

Genes assigned to this bin (2):
- Zm00001eb189280
- LOC100286332 (BCR/ABL-regulated protein)

MapMan bin: Lipid metabolism > glycerolipid biosynthesis > phosphatidylethanolamine > mitochondrial phosphatidylserine decarboxylation pathway > phosphatidylserine-transfer-dependent route > UPS2-Mdm35 phospholipid transfer complex > component UPS2
Identifier: 5.2.4.3.1.1.1
Parent bin: Lipid metabolism > glycerolipid biosynthesis > phosphatidylethanolamine > mitochondrial phosphatidylserine decarboxylation pathway > phosphatidylserine-transfer-dependent route > UPS2-Mdm35 phospholipid transfer complex
